EMBL GEMs Pseudohaliea rubra DSM 19751: Carbohydrates and related molecules
Organism: Pseudohaliea rubra DSM 19751
4 reactions and 2 genes.
The model file names no subsystems; reactions are grouped by the subsystem or pathway that their identifiers have in BiGG, VMH, KEGG or MetaCyc, so a group may be only a fragment of its pathway.

- H2O + Formamide → Formate + Ammonium in the cytosol. FORAMD (EC 3.5.1.49), encoded by WP_035514969.1.
- 2 Glyoxylate + H+ → CO2 + 2 Hydroxy 3 oxopropanoate in the cytosol. Glyoxalate carboligase (EC 4.1.1.47), no gene assigned.
- (R)-Glycerate + NAD+ ⇌ H+ + NADH + 2 Hydroxy 3 oxopropanoate in the cytosol. 2 hydroxy 3 oxopropionate reductase  NAD (EC 1.1.1, 1.1.1.60), encoded by WP_035516118.1.
- 2-Methylcitrate ⇌ Methylisocitrate in the cytosol. Methyl cis aconitase, no gene assigned.